A KEGG organism pathway
Organism: Enterococcus gallinarum (Prokaryotes > Bacteria > Bacilli > Enterococcus)
Genes are placed on KEGG's reference pathway by orthology. The organism may not use every step.

Reaction sequence 1:
1. Pyruvate + Thiamin diphosphate => 2-(alpha-Hydroxyethyl)thiamine diphosphate. Pyruvate + Thiamin diphosphate <=> 2-(alpha-Hydroxyethyl)thiamine diphosphate + CO2 (R00014, EC 1.2.4.1). Catalysed by pyruvate dehydrogenase E1 component subunit alpha: pdhA (AL523_11965); pyruvate dehydrogenase E1 component subunit beta: AL523_11970.
2. 2-(alpha-Hydroxyethyl)thiamine diphosphate + Enzyme N6-(lipoyl)lysine <=> [Dihydrolipoyllysine-residue acetyltransferase] S-acetyldihydrolipoyllysine + Thiamin diphosphate (R03270, EC 1.2.4.1). Catalysed by pyruvate dehydrogenase E1 component subunit alpha: pdhA; pyruvate dehydrogenase E1 component subunit beta: AL523_11970.
3. [Dihydrolipoyllysine-residue acetyltransferase] S-acetyldihydrolipoyllysine <=> Acetyl-CoA + Enzyme N6-(dihydrolipoyl)lysine. Acetyl-CoA + Enzyme N6-(dihydrolipoyl)lysine <=> CoA + [Dihydrolipoyllysine-residue acetyltransferase] S-acetyldihydrolipoyllysine (R02569, EC 2.3.1.12). Catalysed by pyruvate dehydrogenase E2 component (dihydrolipoyllysine-residue acetyltransferase): AL523_11975.
Alternative to steps 1-3: Pyruvate => Acetyl-CoA. Pyruvate + CoA + NAD+ <=> Acetyl-CoA + CO2 + NADH + H+ (R00209, EC 1.2.1.104). Catalysed by pyruvate dehydrogenase E1 component subunit alpha: pdhA; pyruvate dehydrogenase E1 component subunit beta: AL523_11970; dihydrolipoyl dehydrogenase: lpdA (AL523_11980); pyruvate dehydrogenase E2 component (dihydrolipoyllysine-residue acetyltransferase): AL523_11975. Alternatively: 2 Reduced ferredoxin + Acetyl-CoA + CO2 + 2 H+ <=> 2 Oxidized ferredoxin + Pyruvate + CoA (R01196, EC 1.2.7.1). Catalysed by pyruvate-ferredoxin/flavodoxin oxidoreductase: nifJ (AL523_14370). Alternatively: Pyruvate + CoA + Oxidized flavodoxin <=> Acetyl-CoA + CO2 + Reduced flavodoxin (R10866, EC 1.2.8.1). Catalysed by pyruvate-ferredoxin/flavodoxin oxidoreductase: nifJ.
4. Enzyme N6-(dihydrolipoyl)lysine <=> Enzyme N6-(lipoyl)lysine. Enzyme N6-(dihydrolipoyl)lysine + NAD+ <=> Enzyme N6-(lipoyl)lysine + NADH + H+ (R07618, EC 1.8.1.4). Catalysed by dihydrolipoyl dehydrogenase: lpdA.

Reaction sequence 2:
1. Acetyl-CoA <=> Acetyl phosphate. Acetyl-CoA + Orthophosphate <=> CoA + Acetyl phosphate (R00230, EC 2.3.1.8). Catalysed by phosphate acetyltransferase: pta (AL523_01030).
2. Acetyl phosphate <=> Acetate. ATP + Acetate <=> ADP + Acetyl phosphate (R00315, EC 2.7.2.1). Catalysed by acetate kinase: AL523_03175.

Further reactions:
Pyruvate <=> Phosphoenolpyruvate. ATP + Pyruvate + Orthophosphate <=> AMP + Phosphoenolpyruvate + Diphosphate (R00206, EC 2.7.9.1). Catalysed by pyruvate, orthophosphate dikinase: AL523_05520.
Phosphoenolpyruvate => Pyruvate. ATP + Pyruvate <=> ADP + Phosphoenolpyruvate (R00200, EC 2.7.1.40). Catalysed by pyruvate kinase: pyk (AL523_09920).
Pyruvate => Acetyl phosphate. Pyruvate + Orthophosphate + Oxygen <=> Acetyl phosphate + Hydrogen peroxide + CO2 (R00207, EC 1.2.3.3). Catalysed by pyruvate oxidase: spxB (AL523_12185).
Acetyl phosphate => Acetate. Acetyl phosphate + H2O <=> Acetate + Orthophosphate (R00317, EC 3.6.1.7). Catalysed by acylphosphatase: AL523_10515.
Acetyl-CoA + Formate <=> Pyruvate. Acetyl-CoA + Formate <=> CoA + Pyruvate (R00212, EC 2.3.1.54). Catalysed by formate C-acetyltransferase: AL523_11015.
(S)-Malate <=> Pyruvate. (S)-Malate + NAD+ <=> Pyruvate + CO2 + NADH + H+ (R00214, EC 1.1.1.38). Catalysed by malate dehydrogenase (oxaloacetate-decarboxylating): AL523_08095.
Pyruvate => Oxaloacetate. ATP + Pyruvate + HCO3- <=> ADP + Orthophosphate + Oxaloacetate (R00344, EC 6.4.1.1). Catalysed by pyruvate carboxylase: AL523_14235.
Acetyl-CoA => Malonyl-CoA. ATP + Acetyl-CoA + HCO3- <=> ADP + Orthophosphate + Malonyl-CoA (R00742, EC 6.4.1.2). Catalysed by acetyl-CoA carboxylase, biotin carboxylase subunit: AL523_14665; acetyl-CoA carboxylase carboxyl transferase subunit alpha: AL523_14655; acetyl-CoA carboxylase carboxyl transferase subunit beta: AL523_14660; acetyl-CoA carboxylase biotin carboxyl carrier protein: accB (AL523_14675).
Acetyl-CoA => alpha-Isopropylmalate. alpha-Isopropylmalate + CoA <=> Acetyl-CoA + 3-Methyl-2-oxobutanoic acid + H2O (R01213, EC 2.3.3.13). Catalysed by 2-isopropylmalate synthase: AL523_15360.
Oxaloacetate <=> Phosphoenolpyruvate. ATP + Oxaloacetate <=> ADP + Phosphoenolpyruvate + CO2 (R00341, EC 4.1.1.49). Catalysed by phosphoenolpyruvate carboxykinase (ATP): AL523_12080.
Phosphoenolpyruvate => Pyruvate. Nucleoside triphosphate + Pyruvate <=> NDP + Phosphoenolpyruvate (R02320, EC 2.7.1.40). Catalysed by pyruvate kinase: pyk.
Oxaloacetate => Pyruvate. Oxaloacetate + 2 Sodium cation <=> Pyruvate + CO2 + 2 Sodium cation (R12212, EC 7.2.4.2). Catalysed by oxaloacetate decarboxylase (Na+ extruding) subunit alpha: AL523_04205; carboxybiotin decarboxylase: AL523_04175.
(S)-Malate => (S)-Lactate. (S)-Malate <=> (S)-Lactate + CO2 (R11074, EC 4.1.1.101). Catalysed by malolactic enzyme: AL523_04115.
(S)-Lactate <=> Pyruvate. (S)-Lactate + NAD+ <=> Pyruvate + NADH + H+ (R00703, EC 1.1.1.27). Catalysed by L-lactate dehydrogenase: AL523_03565, AL523_08920.
Acetaldehyde <=> Acetyl-CoA. Acetaldehyde + CoA + NAD+ <=> Acetyl-CoA + NADH + H+ (R00228, EC 1.2.1.10). Catalysed by acetaldehyde dehydrogenase / alcohol dehydrogenase: AL523_07520.
Ethanol <=> Acetaldehyde. Ethanol + NAD+ <=> Acetaldehyde + NADH + H+ (R00754, EC 1.1.1.1). Catalysed by S-(hydroxymethyl)glutathione dehydrogenase / alcohol dehydrogenase: AL523_16790; acetaldehyde dehydrogenase / alcohol dehydrogenase: AL523_07520; alcohol dehydrogenase, propanol-preferring: AL523_09665.
(R)-S-Lactoylglutathione => (R)-Lactate. (R)-S-Lactoylglutathione + H2O <=> Glutathione + (R)-Lactate (R01736, EC 3.1.2.6). Catalysed by hydroxyacylglutathione hydrolase: AL523_12365.
Methylglyoxal <=> (S)-Lactaldehyde. (S)-Lactaldehyde + NADP+ <=> Methylglyoxal + NADPH + H+ (R02260, EC 1.1.1.283). Catalysed by methylglyoxal/glyoxal reductase: AL523_03585.
(R)-S-Lactoylglutathione <=> Methylglyoxal. (R)-S-Lactoylglutathione <=> Glutathione + Methylglyoxal (R02530, EC 4.4.1.5). Catalysed by lactoylglutathione lyase: AL523_00525, AL523_00585, AL523_14195.

Name of this pathway: Pyruvate metabolism - Enterococcus gallinarum
KEGG pathway ega00620
Class: Metabolism > Carbohydrate metabolism

Modules complete in this genome:
Phosphate acetyltransferase-acetate kinase pathway, acetyl-CoA => acetate (M00579)
Pyruvate oxidation, pyruvate => acetyl-CoA (M00307)
